Pyridoxal 5'-phosphate biosynthesis in Sanguibacter gelidistatuariae

Class: Cofactor biosynthesis. Proteins placed by automatic annotation (unreviewed entries).

Member: pyridoxal 5'-phosphate synthase (glutamine hydrolyzing) (EC 4.3.3.6). Genes: pdxS (SAMN05216410_1436, A0A1G6JXM7)
  aldehydo-D-ribose 5-phosphate + D-glyceraldehyde 3-phosphate + L-glutamine = pyridoxal 5'-phosphate + L-glutamate + phosphate + 3 H2O + H(+) [RHEA:31507]
Member: pyridoxal 5'-phosphate synthase (glutamine hydrolyzing) (EC 4.3.3.6); glutaminase (EC 3.5.1.2). Genes: pdxT (SAMN05216410_1432, A0A1G6JW70)
  aldehydo-D-ribose 5-phosphate + D-glyceraldehyde 3-phosphate + L-glutamine = pyridoxal 5'-phosphate + L-glutamate + phosphate + 3 H2O + H(+) [RHEA:31507]
  L-glutamine + H2O = L-glutamate + NH4(+) [RHEA:15889]
